Oxalate degradation in Skermanella stibiiresistens SB22

Class: Metabolic intermediate degradation. Proteins placed by automatic annotation (unreviewed entries).

Sub-pathway: CO(2) and formate from oxalate
Step 1 of 2: formyl-CoA transferase (EC 2.8.3.16). Genes: frc (N825_08995, W9H2Y1)
  formyl-CoA + oxalate = oxalyl-CoA + formate [RHEA:16545]
